Predicted complex RBMS1-ZCCHC3
Organism: Homo sapiens
Complex Portal accession: CPX-21670

Components:
RBMS1 (RNA-binding motif, single-stranded-interacting protein 1, UniProt P29558)
ZCCHC3 (Zinc finger CCHC domain-containing protein 3, UniProt Q9NUD5)

hu.MAP: huMAP3_05043.1
Evidence: machine learning method evidence used in automatic assertion (ECO:0008004)